EMBL GEMs Saccharibacter floricola DSM 15669: Transport, Outer Membrane Porin
Organism: Saccharibacter floricola DSM 15669
61 reactions and 4 genes.
The model file names no subsystems; reactions are grouped by the subsystem or pathway that their identifiers have in BiGG, VMH, KEGG or MetaCyc, so a group may be only a fragment of its pathway.

- D-Glycerate 2-phosphate [extracellular space] <-> D-Glycerate 2-phosphate [periplasm]. D Glycerate 2 phosphate transport via diffusion extracellular to periplasm, encoded by WP_018979921.1.
- L-alanine-D-glutamate-meso-2,6-diaminoheptanedioate [extracellular space] <-> L-alanine-D-glutamate-meso-2,6-diaminoheptanedioate [periplasm]. LalaDgluMdap (tripeptide) transport via diffusion (extracellular to periplasm), no gene assigned.
- 3-Phospho-D-glycerate [extracellular space] <-> 3-Phospho-D-glycerate [periplasm]. 3 Phospho D glycerate transport via diffusion extracellular to periplasm, encoded by WP_018979921.1.
- Cis-Aconitate [extracellular space] <-> Cis-Aconitate [periplasm]. Cisaconitat transport via diffusion extracellular to periplasm, encoded by WP_018979921.1.
- Acetate [extracellular space] <-> Acetate [periplasm]. Acetate transport via diffusion (extracellular to periplasm), encoded by WP_018979147.1 or WP_018980296.1.
- N-Acetyl-D-glucosamine(anhydrous)N-Acetylmuramic acid [extracellular space] <-> N-Acetyl-D-glucosamine(anhydrous)N-Acetylmuramic acid [periplasm]. GlcNAc-anhMurNAc transport via diffusion (extracellular to periplasm), no gene assigned.
- L-Asparagine [extracellular space] <-> L-Asparagine [periplasm]. L-asparagine transport via diffusion (extracellular to periplasm), no gene assigned.
- Butyrate (n-C4:0) [extracellular space] <-> Butyrate (n-C4:0) [periplasm]. Butyrate transport via diffusion (extracellular to periplasm), encoded by WP_018979147.1 or WP_018980296.1.
- Calcium [extracellular space] <-> Calcium [periplasm]. Calcium (Ca+2) transport via diffusion (extracellular to periplasm) (EC 3.6.3.8), encoded by WP_018979147.1 or WP_018980296.1.
- Cadmium [extracellular space] <-> Cadmium [periplasm]. Cadmium (Cd+2) transport via diffusion (extracellular to periplasm), encoded by WP_018979147.1 or WP_018980296.1.
- Cellobiose [extracellular space] <-> Cellobiose [periplasm]. Cellobiose transport transport via diffusion extracellular to periplasm, encoded by WP_018979921.1.
- Cellobiose [periplasm] -> Cellobiose [cytosol]. Cellobiose transport via permease, no gene assigned.
- Chloride [extracellular space] <-> Chloride [periplasm]. Chloride (Cl-1) transport via diffusion (extracellular to periplasm), encoded by WP_018979147.1 or WP_018980296.1.
- CO2 [extracellular space] <-> CO2 [periplasm]. CO2 transport via diffusion (extracellular to periplasm), encoded by WP_018979147.1 or WP_018980296.1.
- Co2+ [extracellular space] <-> Co2+ [periplasm]. Cobalt (Co+2) transport via diffusion (extracellular to periplasm), encoded by WP_018979147.1 or WP_018980296.1.
- Cu2+ [extracellular space] <-> Cu2+ [periplasm]. Copper (Cu+2) transport via diffusion (extracellular to periplasm), encoded by WP_018979147.1 or WP_018980296.1.
- Cu+ [extracellular space] <-> Cu+ [periplasm]. Copper (Cu+1) transport via diffusion (extracellular to periplasm), encoded by WP_018979147.1 or WP_018980296.1.
- D Arabinose [extracellular space] <-> D Arabinose [periplasm]. D-arabinose transport via diffusion (extracellular to periplasm), encoded by WP_018979921.1.
- Ethanol [extracellular space] <-> Ethanol [periplasm]. Ethanol transport via diffusion (extracellular to periplasm), encoded by WP_018979147.1 or WP_018980296.1.
- Fe2+ [extracellular space] <-> Fe2+ [periplasm]. Iron (II) transport via diffusion (extracellular to periplasm), encoded by WP_018979147.1 or WP_018980296.1.
- Fe3+ [extracellular space] <-> Fe3+ [periplasm]. Iron (III) transport via diffusion (extracellular to periplasm), encoded by WP_018979147.1 or WP_018980296.1.
- Formate [extracellular space] <-> Formate [periplasm]. Formate transport via diffusion (extracellular to periplasm), encoded by WP_018979147.1 or WP_018980296.1.
- Beta D-Galactose [extracellular space] <-> Beta D-Galactose [periplasm]. Beta D-galactose transport via diffusion (extracellular to periplasm), no gene assigned.
- D-Gluconate [extracellular space] <-> D-Gluconate [periplasm]. D-gluconate transport via diffusion (extracellular to periplasm), no gene assigned.
- D-Glucose [extracellular space] <-> D-Glucose [periplasm]. Glucose transport via diffusion (extracellular to periplasm), encoded by WP_018980768.1.
- D-Glucuronate [extracellular space] <-> D-Glucuronate [periplasm]. D-glucuronat transport via diffusion (extracellular to periplasm), encoded by WP_018979147.1 or WP_018980296.1.
- Glycerol [extracellular space] <-> Glycerol [periplasm]. Glycerol transport via diffusion (extracellular to periplasm), encoded by WP_018979147.1 or WP_018980296.1 or WP_018980768.1.
- H2O [extracellular space] <-> H2O [periplasm]. H2O transport via diffusion (extracellular to periplasm), encoded by WP_018979147.1 or WP_018980296.1 (can also be spontaneous).
- H2 [extracellular space] <-> H2 [periplasm]. Hydrogen transport via diffusion (extracellular to periplasm), encoded by WP_018979147.1 or WP_018980296.1.
- H+ [extracellular space] <-> H+ [periplasm]. Proton transport via diffusion (extracellular to periplasm), encoded by WP_018979147.1 or WP_018980296.1.
- Hexanoate (n-C6:0) [extracellular space] <-> Hexanoate (n-C6:0) [periplasm]. Hexanoate transport via diffusion (extracellular to periplasm), no gene assigned.
- Hypoxanthine [extracellular space] <-> Hypoxanthine [periplasm]. Hypoxanthine transport via diffusion (extracellular to periplasm), encoded by WP_018979147.1 or WP_018980296.1.
- Isocitrate [extracellular space] <-> Isocitrate [periplasm]. Citrate transport via diffusion extracellular to periplasm, encoded by WP_018979921.1.
- Potassium [extracellular space] <-> Potassium [periplasm]. Potassium transport via diffusion (extracellular to periplasm), encoded by WP_018979147.1 or WP_018980296.1.
- L-Leucine [extracellular space] <-> L-Leucine [periplasm]. L-leucine transport via diffusion (extracellular to periplasm), encoded by WP_018979147.1 or WP_018980296.1.
- L-Lysine [extracellular space] <-> L-Lysine [periplasm]. L-lysine transport via diffusion (extracellular to periplasm), encoded by WP_018979147.1 or WP_018980296.1.
- Melibiose [extracellular space] <-> Melibiose [periplasm]. Melibiose transport via diffusion (extracellular to periplasm), no gene assigned.
- Methanol [extracellular space] <-> Methanol [periplasm]. Methanol transport via diffusion (extracellular to periplasm), encoded by WP_018979147.1 or WP_018980296.1.
- Magnesium [extracellular space] <-> Magnesium [periplasm]. Magnesium (Mg+2) transport via diffusion (extracellular to periplasm), encoded by WP_018979147.1 or WP_018980296.1.
- Mn2+ [extracellular space] <-> Mn2+ [periplasm]. Manganese (Mn+2) transport via diffusion (extracellular to periplasm), encoded by WP_018979147.1 or WP_018980296.1.
- Molybdate [extracellular space] <-> Molybdate [periplasm]. Molybdate transport via diffusion (extracellular to periplasm), encoded by WP_018979147.1 or WP_018980296.1.
- Sodium [extracellular space] <-> Sodium [periplasm]. Sodium transport via diffusion (extracellular to periplasm), encoded by WP_018979147.1 or WP_018980296.1.
- Ammonium [extracellular space] <-> Ammonium [periplasm]. Ammonia transport via diffusion (extracellular to periplasm), encoded by WP_018979147.1 or WP_018980296.1 (can also be spontaneous).
- Nickel [extracellular space] <-> Nickel [periplasm]. Nickel transport via diffusion (extracellular to periplasm), encoded by WP_018979147.1 or WP_018980296.1.
- Nitrite [extracellular space] <-> Nitrite [periplasm]. Nitrite transport via diffusion (extracellular to periplasm), encoded by WP_018979147.1 or WP_018980296.1.
- Nitrate [extracellular space] <-> Nitrate [periplasm]. Nitrate transport via diffusion (extracellular to periplasm), encoded by WP_018979147.1 or WP_018980296.1.
- Oxaloacetate [extracellular space] <-> Oxaloacetate [periplasm]. Oxaloacetate transport via diffusion extracellular to periplasm (EC 5.3.2.2), encoded by WP_018979921.1.
- L-Phenylalanine [extracellular space] <-> L-Phenylalanine [periplasm]. L-phenylalanine transport via diffusion (extracellular to periplasm), no gene assigned.
- Phosphate [extracellular space] <-> Phosphate [periplasm]. Phosphate transport via diffusion (extracellular to periplasm), encoded by WP_018979147.1 or WP_018980296.1.
- Propionate (n-C3:0) [extracellular space] <-> Propionate (n-C3:0) [periplasm]. Propionate transport via diffusion, encoded by WP_018979147.1 or WP_018980296.1.
- Putrescine [extracellular space] <-> Putrescine [periplasm]. Putrescine transport via diffusion (extracellular to periplasm), no gene assigned.
- Pyruvate [extracellular space] <-> Pyruvate [periplasm]. Pyruvate transport via diffusion (extracellular to periplasm), encoded by WP_018979147.1 or WP_018980296.1.
- Quinate [extracellular space] <-> Quinate [periplasm]. Quinate transport via diffusion (extracellular to periplasm), no gene assigned.
- Raffinose [extracellular space] <-> Raffinose [periplasm]. Raffinose transport transport via diffusion extracellular to periplasm, encoded by WP_018979921.1.
- Sulfate [extracellular space] <-> Sulfate [periplasm]. Sulfate transport via diffusion (extracellular to periplasm), encoded by WP_018979147.1 or WP_018980296.1.
- Taurine [extracellular space] <-> Taurine [periplasm]. Taurine transport via diffusion (extracellular to periplasm), encoded by WP_018979147.1 or WP_018980296.1.
- Tetrathionate [extracellular space] <-> Tetrathionate [periplasm]. Tetrathionate transport via diffusion extracellular to periplasm, encoded by WP_018979921.1.
- Thiosulfate [extracellular space] <-> Thiosulfate [periplasm]. Thiosulfate transport via diffusion (extracellular to periplasm), encoded by WP_018979147.1 or WP_018980296.1.
- L-Tyrosine [extracellular space] <-> L-Tyrosine [periplasm]. L-tyrosine transport via diffusion (extracellular to periplasm), no gene assigned.
- L-Valine [extracellular space] <-> L-Valine [periplasm]. L-valine transport via diffusion (extracellular to periplasm), encoded by WP_018979147.1 or WP_018980296.1.
- Zinc [extracellular space] <-> Zinc [periplasm]. Zinc (Zn+2) transport via diffusion (extracellular to periplasm), encoded by WP_018979147.1 or WP_018980296.1.

Genes: WP_018979921.1, WP_018979147.1, WP_018980296.1, WP_018980768.1